Organism: Eucalyptus grandis
Source: MapMan bin assignment (PLAZA 5.0)

Genes assigned to this bin (2):
- Eucgr.E00184
- LOC104443469 (phosphomannomutase)

MapMan bin: Redox homeostasis > ascorbate-based redox regulation > ascorbate metabolism > L-galactose biosynthesis pathway > phosphomannomutase (PMM)
Identifier: 10.5.6.1.2
Parent bin: Redox homeostasis > ascorbate-based redox regulation > ascorbate metabolism > L-galactose biosynthesis pathway
